EMBL GEMs Staphylococcus hyicus ATCC 11249: genome-scale metabolic model of Staphylococcus hyicus ATCC 11249
Built automatically with CarveMe from the RefSeq genome (Machado et al. 2018, PMID 30192979).

The model has 1138 reactions, 851 metabolites and 646 genes. Metabolites by compartment: cytosol 622, extracellular space 138, periplasm 91.
The model file names no subsystems; reactions are grouped by the subsystem or pathway that their identifiers have in BiGG, VMH, KEGG or MetaCyc, so a group may be only a fragment of its pathway.

Subsystems (reactions, genes):
- Exchange and demand reactions: 137, 0
- Cofactor and Prosthetic Group Biosynthesis: 95, 85
- Nucleotide Salvage Pathway: 86, 39
- Transport: 83, 96
- Cell Envelope Biosynthesis: 75, 24
- Glycerophospholipid metabolism: 65, 8
- Alternate Carbon Metabolism: 55, 43
- Transport, Inner Membrane: 52, 17
- Transport, extracellular: 40, 47
- Transport, Outer Membrane Porin: 34, 0
- Membrane Lipid Metabolism: 34, 14
- Purine and Pyrimidine Biosynthesis: 21, 22
- Methionine Metabolism: 20, 15
- Arginine and proline metabolism: 19, 17
- Tyrosine, Tryptophan, and Phenylalanine Metabolism: 18, 21
- Inorganic Ion Transport and Metabolism: 18, 2
- Glycolysis / Gluconeogenesis: 18, 22
- Valine, leucine, and isoleucine metabolism: 16, 9
- Histidine metabolism: 14, 14
- Threonine and Lysine Metabolism: 13, 14
- Oxidative Phosphorylation: 13, 23
- Cysteine Metabolism: 11, 11
- Citric Acid Cycle: 10, 14
- Pentose phosphate pathway: 9, 8
- Amino acids and related molecules: 8, 4
- Glycine and Serine Metabolism: 7, 6
- Transport, Outer Membrane: 6, 0
- Pyruvate metabolism: 6, 6
- Nitrogen metabolism: 6, 5
- Folate Metabolism: 5, 4
- Galactose metabolism: 4, 4
- Murein Recycling: 4, 4
- TCA cycle: 4, 5
- Alanine and Aspartate Metabolism: 4, 4
- Methylglyoxal Metabolism: 4, 4
- Pyrimidine metabolism: 4, 4
- Fatty Acid Metabolism: 4, 0
- Fatty acid synthesis: 4, 2
- Reactions with no subsystem: 4, 2
- Anaplerotic Reactions: 4, 5
- NAD Metabolism: 4, 1
- Tyrosine metabolism: 3, 1
- 4 hydroxyphenylacetate catabolism: 3, 1
- Fatty Acid Degradation: 3, 2
- Amino Acid Metabolism: 3, 2
- Carbohydrates and related molecules: 3, 2
- Butanoate metabolism: 3, 4
- Other Amino Acid Metabolism: 3, 2
- Purine metabolism: 3, 3
- Fatty acid activation: 3, 2
- Glutamate metabolism: 3, 5
- Glyoxylate Metabolism: 3, 3
- Glyoxylate and dicarboxylate metabolism: 3, 2
- Murein Biosynthesis: 3, 4
- Valine, leucine and isoleucine degradation: 3, 3
- Nucleotides and nucleic acids: 2, 2
- Glycerolipid metabolism: 2, 2
- Glycine, serine and threonine metabolism: 2, 3
- Aromatic Compounds Degradation, Toluene Pathway: 2, 1
- Lipid & Cell Wall Metabolism: 2, 1
- Nucleotide Metabolism: 2, 2
- Secondary transporters: 2, 1
- Riboflavin metabolism: 2, 2
- Polyprenyl Metabolism: 2, 1
- Fructose and mannose metabolism: 2, 2
- Phosphate and sulfur: 2, 0
- Vitamins and Cofactor Biosynthesis: 2, 0
- Biomass and maintenance functions: 2, 3
- Respiration: 2, 2
- Carbohydrate Metabolism: 1, 1
- Vitamins & Cofactor Biosynthesis: 1, 1
- Pyruvate Met: 1, 1
- Nucleotides: 1, 1
- Stickland Reaction: 1, 1
- Urea cycle/amino group metabolism: 1, 1
- ARG transport: 1, 1
- Alternate Carbon and Nitrogen source, Amines and Polyamines Metabolism: 1, 1
- Coenzymes and prosthetic groups: 1, 0
- Energy Metabolism: 1, 0
- Membrane bioenergetics: 1, 1
- Respiratory chain: 1, 0
- One carbon pool by folate: 1, 2
- Putative Transporters: 1, 1
- Glutathione metabolism: 1, 1
- Lipids: 1, 2
- Fatty acid elongation: 1, 2
- ATP-driven transport: 1, 2
- Wood Ljungadhl Pathway: 1, 0
- Nicotinate and nicotinamide metabolism: 1, 1
- Nitrite metabolism: 1, 1
- Central Metabolism: 1, 1
- Raffinose Metabolism: 1, 1
- Oxidoreduction of electron transfer metabolites: 1, 1
- SUC transport: 1, 0
- Cofactor and Prosthetic Group Metabolism: 1, 4
- Thiamine metabolism: 1, 1
- Tryptophan metabolism: 1, 1
- Aminosugar metabolism: 1, 1
- UREA CYCLE: 1, 7

Biomass reaction Biomass reaction: 0.000215957 10-Formyltetrahydrofolate + 0.497466 L-Alanine + 0.000215957 S-Adenosyl-L-methionine + 0.286451 L-Arginine + 0.233442 L-Asparagine + 0.233442 L-Aspartate + 52.4155 ATP + 0.00504062 Calcium + 0.00504062 Chloride + 0.000557809 Coenzyme A + 9.68419e-05 Co2+ + 0.129292 CTP + 0.000686609 Cu2+ + 0.0886878 L-Cysteine + 0.0253397 DATP + 0.0261638 DCTP + 0.0261638 DGTP + 0.0253397 DTTP + 0.000215957 Flavin adenine dinucleotide oxidized + 0.00650293 Fe2+ + 0.00756142 Fe3+ + 0.254849 L-Glutamine + 0.254849 L-Glutamate + 0.59329 Glycine + 0.208303 GTP + 47.0666 H2O + 0.0917461 L-Histidine + 0.281354 L-Isoleucine + 0.189029 Potassium + 0.436303 L-Leucine + 0.332324 L-Lysine + 0.148832 L-Methionine + 0.00840103 Magnesium + 0.000215957 5,10-Methylenetetrahydrofolate + 0.000669178 Mn2+ + 9.68419e-05 Menaquinol 8 + 0.00177318 Nicotinamide adenine dinucleotide + 0.000432883 Nicotinamide adenine dinucleotide phosphate + 0.179414 L-Phenylalanine + 0.214074 L-Proline + 0.000215957 Pyridoxal 5'-phosphate + 0.000215957 Riboflavin + 0.208977 L-Serine + 0.004201 Sulfate + 0.000215957 5,6,7,8-Tetrahydrofolate + 0.000215957 Thiamine diphosphate + 0.245675 L-Threonine + 0.0550478 L-Tryptophan + 0.133541 L-Tyrosine + 0.0968419 Undecaprenyl-diphospho-N-acetylmuramoyl-(N-acetylglucosamine)-L-ala-D-glu-meso-2,6-diaminopimeloyl-D-ala-D-ala + 0.139553 UTP + 0.409798 L-Valine + 0.000330231 Zinc => 52.2462 ADP + 52.2462 H+ + 52.242 Phosphate + 0.749462 Diphosphate